# Redox homeostasis > thiol-based redox regulation > thioredoxin activities > nucleoredoxin

Organism: Tarenaya hassleriana
Source: MapMan bin assignment (PLAZA 5.0)

Genes assigned to this bin (2):
- THA.LOC104803584
- THA.LOC104823646

Identifier: 10.4.3.8
Parent bin: Redox homeostasis > thiol-based redox regulation > thioredoxin activities
